Molybdopterin biosynthesis in Bradyrhizobium nitroreducens

Class: Cofactor biosynthesis. Proteins placed by automatic annotation (unreviewed entries).

Member: molybdopterin synthase (EC 2.8.1.12). Genes: TSA1_21095 (A0A2M6UEG9)
  2 [molybdopterin-synthase sulfur-carrier protein]-C-terminal-Gly-aminoethanethioate + cyclic pyranopterin phosphate + H2O = molybdopterin + 2 [molybdopterin-synthase sulfur-carrier protein]-C-terminal Gly-Gly + 2 H(+) [RHEA:26333]
Member: molybdopterin molybdotransferase (EC 2.10.1.1). Genes: TSA1_30705 (A0A2M6UJF0), TSA1_32565 (A0A2M6UJY3), TSA1_32605 (A0A2M6UK33), TSA1_32600 (A0A2M6UK72)
  adenylyl-molybdopterin + molybdate = Mo-molybdopterin + AMP + H(+) [RHEA:35047]
Member: GTP 3',8-cyclase (EC 4.1.99.22). Genes: moaA (TSA1_31835, A0A2M6UJQ5)
  GTP + AH2 + S-adenosyl-L-methionine = (8S)-3',8-cyclo-7,8-dihydroguanosine 5'-triphosphate + 5'-deoxyadenosine + L-methionine + A + H(+) [RHEA:49576]
Member: cyclic pyranopterin monophosphate synthase (EC 4.6.1.17). Genes: moaC (TSA1_30785, A0A2M6UP91)
  (8S)-3',8-cyclo-7,8-dihydroguanosine 5'-triphosphate = cyclic pyranopterin phosphate + diphosphate [RHEA:49580]
Other members. Genes: TSA1_10075 (A0A2M6U8Y6)
